Organism: Araneus ventricosus. Proteins placed by automatic annotation (unreviewed entries).

Member: alkylglycerone-phosphate synthase (EC 2.5.1.26). Genes: AGPS_2 (AVEN_142386_1, A0A4Y2DYG8), AGPS_1 (AVEN_57102_1, A0A4Y2PBK5), AGPS_3 (AVEN_57105_1, A0A4Y2PDT2), AGPS_0 (AVEN_185604_1, A0A4Y2THF3), AVEN_33127_1 (A0A4Y2X7G3)
  a long chain fatty alcohol + a 1-acylglycerone 3-phosphate = a 1-O-alkylglycerone 3-phosphate + a long-chain fatty acid + H(+) [RHEA:36171]

Pathway: ether lipid biosynthesis (glycerolipid metabolism) in Araneus ventricosus.
